One subsystem of phaeogem Schizocladia ischiensis, a genome-scale metabolic model of Schizocladia ischiensis: 6 reactions and 7 genes.

- H2O + L-arginine <-> urea + L-ornithine in the cytosol. L-Arginine amidinohydrolase, encoded by (S_ischiensis_contig67_17571_1) or (S_ischiensis_contig59_16069_1) or (S_ischiensis_contig67_17572_1) or (S_ischiensis_contig67_17572_1 and S_ischiensis_contig67_17571_1).
- L-ornithine + 2-oxoglutarate <-> L-glutamate + L-glutamate-5-semialdehyde in the cytosol. Ornithine--oxo-glutarate aminotransferase, encoded by S_ischiensis_contig22_6813_1 and S_ischiensis_contig8_19564_1.
- L-glutamate + ATP -> γ-L-glutamyl 5-phosphate + ADP in the cytosol. ATP:L-glutamate 5-phosphotransferase, encoded by S_ischiensis_contig5_14299_1.
- γ-L-glutamyl 5-phosphate + NADPH + H+ -> L-glutamate-5-semialdehyde + phosphate + NADP+ in the cytosol. L-Glutamate-5-semialdehyde:NADP+ 5-oxidoreductase (phosphorylationg), encoded by S_ischiensis_contig5_14299_1.
- H+ + H2O + (S)-1-pyrroline-5-carboxylate <-> L-glutamate-5-semialdehyde in the cytosol. L-glutamate 5-semialdehyde dehydratase (spontaneous), no gene assigned.
- an electron-transfer quinone + L-proline -> an electron-transfer quinol + H+ + (S)-1-pyrroline-5-carboxylate in the cytosol. RXN-14903, encoded by S_ischiensis_contig55_15483_1.

Genes: S_ischiensis_contig67_17571_1, S_ischiensis_contig59_16069_1, S_ischiensis_contig67_17572_1, S_ischiensis_contig5_14299_1, S_ischiensis_contig22_6813_1, S_ischiensis_contig8_19564_1, S_ischiensis_contig55_15483_1

Subsystem: L-Ndelta-acetylornithine biosynthesis